A KEGG organism pathway
Organism: Staphylococcus simiae (Prokaryotes > Bacteria > Bacilli > Staphylococcus)
The steps and any description are KEGG's general ones. This genome's genes are matched to them by orthology.

Reaction sequence 1
1. Carbamoyl phosphate + L-Ornithine => L-Citrulline. Carbamoyl phosphate + L-Ornithine <=> Orthophosphate + L-Citrulline (R01398, EC 2.1.3.3). Catalysed by ornithine carbamoyltransferase: arcB (SAMEA4384339_2442), argF (SAMEA4384339_0075).
2. L-Citrulline + L-Aspartate => N-(L-Arginino)succinate. ATP + L-Citrulline + L-Aspartate <=> AMP + Diphosphate + N-(L-Arginino)succinate (R01954, EC 6.3.4.5). Catalysed by argininosuccinate synthase: argG (SAMEA4384339_0818).
3. N-(L-Arginino)succinate => L-Arginine + Fumarate. N-(L-Arginino)succinate <=> Fumarate + L-Arginine (R01086, EC 4.3.2.1). Catalysed by argininosuccinate lyase: argH (SAMEA4384339_0817).

Reaction sequence 2 (genes listed for only part of it)
1. Ammonia => L-Glutamine. ATP + L-Glutamate + Ammonia <=> ADP + Orthophosphate + L-Glutamine (R00253, EC 6.3.1.2). Catalysed by glutamine synthetase: glnA (SAMEA4384339_1193).
2. L-Glutamine => Carbamoyl phosphate. 2 ATP + L-Glutamine + HCO3- + H2O <=> 2 ADP + Orthophosphate + L-Glutamate + Carbamoyl phosphate (R00575, EC 6.3.5.5). Catalysed by carbamoyl-phosphate synthase large subunit: pyrAB (SAMEA4384339_1090); carbamoyl-phosphate synthase small subunit: carA (SAMEA4384339_1089).
3. Carbamoyl phosphate => L-Citrulline. Reaction R01398 (arcB, argF), as in step 1 of reaction sequence 1.
4. L-Citrulline => N-(L-Arginino)succinate. Reaction R01954 (argG), as in step 2 of reaction sequence 1.
5. N-(L-Arginino)succinate => L-Arginine. Reaction R01086 (argH), as in step 3 of reaction sequence 1.
6. L-Arginine => CO2 + Ammonia. Reaction R13308. No gene is listed for this step.

Reaction sequence 3 (genes listed for only part of it)
1. L-Glutamate => N-Acetyl-L-glutamate. Acetyl-CoA + L-Glutamate <=> CoA + N-Acetyl-L-glutamate (R00259, EC 2.3.1.1). Catalysed by glutamate N-acetyltransferase / amino-acid N-acetyltransferase: argJ (SAMEA4384339_0131).
2. N-Acetyl-L-glutamate => N-Acetyl-L-glutamate 5-phosphate. ATP + N-Acetyl-L-glutamate <=> ADP + N-Acetyl-L-glutamate 5-phosphate (R02649, EC 2.7.2.8). Catalysed by acetylglutamate kinase: argB (SAMEA4384339_0130).
3. N-Acetyl-L-glutamate 5-phosphate => N-Acetyl-L-glutamate 5-semialdehyde. N-Acetyl-L-glutamate 5-semialdehyde + Orthophosphate + NADP+ <=> N-Acetyl-L-glutamate 5-phosphate + NADPH + H+ (R03443, EC 1.2.1.38). Catalysed by N-acetyl-gamma-glutamyl-phosphate reductase: argC (SAMEA4384339_0132).
4. N-Acetyl-L-glutamate 5-semialdehyde => N-Acetylornithine. Reaction R02283. No gene is listed for this step.
5. N-Acetylornithine <=> L-Ornithine. N-Acetylornithine + L-Glutamate <=> L-Ornithine + N-Acetyl-L-glutamate (R02282, EC 2.3.1.35). Catalysed by glutamate N-acetyltransferase / amino-acid N-acetyltransferase: argJ.

Further reactions
L-Arginine => L-Ornithine + Urea. L-Arginine + H2O <=> L-Ornithine + Urea (R00551, EC 3.5.3.1). Catalysed by arginase: arg (SAMEA4384339_1997).
L-Glutamate <=> Ammonia. L-Glutamate + NAD+ + H2O <=> 2-Oxoglutarate + Ammonia + NADH + H+ (R00243, EC 1.4.1.2). Catalysed by glutamate dehydrogenase: gluD (SAMEA4384339_0816).
Ammonia <=> Carbamoyl phosphate. ATP + Ammonia + HCO3- <=> ADP + Carbamoyl phosphate + H2O (R00150, EC 2.7.2.2). Catalysed by carbamate kinase: arcC1 (SAMEA4384339_0074), arcC (SAMEA4384339_0266).
L-Arginine <=> L-Citrulline. L-Arginine + H2O <=> L-Citrulline + Ammonia (R00552, EC 3.5.3.6). Catalysed by arginine deiminase: arcA (SAMEA4384339_0078).
L-Arginine <=> L-Citrulline. 2 L-Arginine + 3 Reduced flavodoxin + 4 Oxygen <=> 2 L-Citrulline + 2 Nitric oxide + 3 Oxidized flavodoxin + 4 H2O (R11711, EC 1.14.14.47). Catalysed by nitric-oxide synthase, bacterial: nos (SAMEA4384339_1835).
L-Glutamine => Ammonia. L-Glutamine + H2O <=> L-Glutamate + Ammonia (R00256, EC 3.5.1.2, 6.3.5.5). Catalysed by carbamoyl-phosphate synthase large subunit: pyrAB; carbamoyl-phosphate synthase small subunit: carA; phosphoribosylformylglycinamidine synthase subunit PurQ / glutaminase: purQ (SAMEA4384339_0980).
Urea => Ammonia + HCO3-. Urea + 2 H2O <=> HCO3- + 2 Ammonia (R13420, EC 3.5.1.5). Catalysed by urease subunit alpha: ureC (SAMEA4384339_2118); urease subunit beta: ureB (SAMEA4384339_2117); urease subunit gamma: ureA (SAMEA4384339_2116).

This pathway is Arginine biosynthesis - Staphylococcus simiae.
KEGG pathway ssim00220
Class: Metabolism > Amino acid metabolism

Modules complete in this genome
Arginine biosynthesis, ornithine => arginine (M00844)
